Organism: Faecalibacter bovis ZY171143, genome GCF_017948305.1 (Bacteroidota); 1 of 7 orthologous groups of one pathway present.

- DotG, Type IVB secretion/DNA transfer system protein DotG/IcmE, contains pentapeptide repeats (COG1357): J9309_RS10310 (WP_230475801.1, 190 aa)
Not found in this genome: DotC (COG6034), DotD (COG6035), DotE (COG6036), DotF (COG6037), DotH (COG6038), DotN (COG6039)

Pathway or system: Type IVB secretion/DNA transfer system.
